Folate Metabolism in Mycoplasma fermentans M64
Subsystem of EMBL GEMs Mycoplasma fermentans M64, a genome-scale metabolic model of Mycoplasma fermentans M64. It holds 7 reactions and 3 genes.
The model file names no subsystems; reactions are grouped by the subsystem or pathway that their identifiers have in BiGG, VMH, KEGG or MetaCyc, so a group may be only a fragment of its pathway.

1. Dihydrofolate reductase (DHFOR2)
   7,8-Dihydrofolate + NADP+ <-> NADPH + Folate  (cytosol)

2. Formate-tetrahydrofolate ligase (FTHFLi), EC 6.3.4.3
   ATP + Formate + 5,6,7,8-Tetrahydrofolate -> 10-Formyltetrahydrofolate + ADP + Phosphate  (cytosol)
   Genes: WP_013354429.1

3. Methenyltetrahydrofolate cyclohydrolase (MTHFC), EC 3.5.4.9
   H2O + 5,10-Methenyltetrahydrofolate <-> 10-Formyltetrahydrofolate + H+  (cytosol)
   Genes: WP_013354429.1

4. Glycolaldehyde dehydrogenase (GCALDD), EC 1.2.1.21
   Glycolaldehyde + H2O + NAD+ -> Glycolate + 2 H+ + NADH  (cytosol)
   Genes: WP_049764038.1

5. Methylenetetrahydrofolate dehydrogenase (NADP) (MTHFD), EC 1.5.1.5
   5,10-Methylenetetrahydrofolate + NADP+ <-> 5,10-Methenyltetrahydrofolate + NADPH  (cytosol)
   Genes: WP_013354429.1

6. Tetrahydrofolate aminomethyltransferase (THFAT), EC 2.1.2.10
   H2O + 5,10-Methenyltetrahydrofolate -> 5-Formyltetrahydrofolate + H+  (cytosol)
   Genes: WP_013354370.1

7. Aminomethyltransferase (FOMETRi), EC 2.1.2.10
   5-Formyltetrahydrofolate + H+ -> H2O + 5,10-Methenyltetrahydrofolate  (cytosol)

Genes: WP_013354429.1, WP_049764038.1, WP_013354370.1